DTDP-L-rhamnose biosynthesis in Phocaeicola coprocola

Class: Carbohydrate biosynthesis. Proteins placed by automatic annotation (unreviewed entries).

Member: dTDP-4-dehydrorhamnose 3,5-epimerase (EC 5.1.3.13). Genes: rfbC (DWY20_09435, A0A412GJF2), rfbC (DWY20_01030, A0A412GZ98)
  dTDP-4-dehydro-6-deoxy-alpha-D-glucose = dTDP-4-dehydro-beta-L-rhamnose [RHEA:16969]
Member: dTDP-4-dehydrorhamnose reductase (EC 1.1.1.133). Genes: rfbD (DWY20_10985, A0A412GGA0), rfbD (DWY20_01035, A0A412GZ03)
  dTDP-beta-L-rhamnose + NADP(+) = dTDP-4-dehydro-beta-L-rhamnose + NADPH + H(+) [RHEA:21796]
